A KEGG organism pathway
Organism: Mycoplasmopsis gallopavonis (Prokaryotes > Bacteria > Mycoplasmatota > Mycoplasmopsis)
Genes are placed on KEGG's reference pathway by orthology. The organism may not use every step.

Reaction sequence 1 (genes listed for only part of it):
Step 1: D-Ribulose 5-phosphate + Formaldehyde => D-arabino-Hex-3-ulose 6-phosphate. Reaction R05338. No gene is listed for this step.
Step 2: D-arabino-Hex-3-ulose 6-phosphate => D-Fructose 6-phosphate. Reaction R05339. No gene is listed for this step.
Step 3: D-Fructose 6-phosphate => D-Fructose 1,6-bisphosphate. ATP + D-Fructose 6-phosphate <=> ADP + D-Fructose 1,6-bisphosphate (R00756, EC 2.7.1.11). Catalysed by 6-phosphofructokinase 1: pfkA (NCTC10186_00158).
Step 4: D-Fructose 1,6-bisphosphate <=> D-Glyceraldehyde 3-phosphate. D-Fructose 1,6-bisphosphate <=> Glycerone phosphate + D-Glyceraldehyde 3-phosphate (R01068, EC 4.1.2.13). Catalysed by fructose-bisphosphate aldolase, class II: fba (NCTC10186_00273).

Further reactions:
Glycine => L-Serine. 5,10-Methylenetetrahydrofolate + Glycine + H2O <=> Tetrahydrofolate + L-Serine (R00945, EC 2.1.2.1). Catalysed by glycine hydroxymethyltransferase: MCYN0465 (NCTC10186_00211).
2-Phospho-D-glycerate <=> Phosphoenolpyruvate. 2-Phospho-D-glycerate <=> Phosphoenolpyruvate + H2O (R00658, EC 4.2.1.11). Catalysed by enolase 1/2/3: eno (NCTC10186_00061).
Acetate <=> Acetyl phosphate. ATP + Acetate <=> ADP + Acetyl phosphate (R00315, EC 2.7.2.1). Catalysed by acetate kinase: ackA (NCTC10186_00387).
L-Serine => 5,10-Methylenetetrahydromethanopterin. L-Serine + 5,6,7,8-Tetrahydromethanopterin <=> 5,10-Methylenetetrahydromethanopterin + Glycine + H2O (R09099, EC 2.1.2.1). Catalysed by glycine hydroxymethyltransferase: MCYN0465.
2-Phospho-D-glycerate <=> 3-Phospho-D-glycerate (R01518, EC 5.4.2.12). Catalysed by 2,3-bisphosphoglycerate-independent phosphoglycerate mutase: pgam (NCTC10186_00358).

Name of this pathway: Methane metabolism - Mycoplasmopsis gallopavonis
KEGG pathway mgal00680
Class: Metabolism > Energy metabolism

Methane is metabolized principally by methanotrophs and methanogens in the global carbon cycle. Methanotrophs consume methane as the only source of carbon, while methanogens produce methane as a metabolic byproduct. Methylotrophs, which are microorganisms that can obtain energy for growth by oxidizing one-carbon compounds, such as methanol and methane, are situated between methanotrophs and methanogens. Methanogens can obtain energy for growth by converting a limited number of substrates to methane under anaerobic conditions. Three types of methanogenic pathways are known: CO2 to methane, methanol to methane, and acetate to methane. Methanogens use 2-mercaptoethanesulfonate (CoM; coenzyme M) as the terminal methyl carrier in methanogenesis and have four enzymes for CoM biosynthesis. Coenzyme B-Coenzyme M heterodisulfide reductase (Hdr), requiring for the final reaction steps of methanogenic pathway, is divided into two types: cytoplasmic HdrABC in most methanogens and membrane-bound HdrED in Methanosarcina species. In methanotrophs and methyltrophs methane is oxidized to form formaldehyde, which is at the diverging point for further oxidation to CO2 for energy source and assimilation for biosynthesis. There are three pathways that convert formaldehyde to C2 or C3 compounds: serine pathway, ribulose monophosphate pathway, and xylulose monophosphate pathway. The first two pathways are found in prokaryotes and the third is found in yeast. As a special case of methylotrophs, various amines can be used as carbon sources in trimethylamine metabolism.
